Organism: Barrientosiimonas humi. Proteins placed by automatic annotation (unreviewed entries).

Sub-pathway: S-adenosyl-L-methionine from L-methionine
Step 1 of 1: methionine adenosyltransferase (EC 2.5.1.6). Genes: metK (FB554_1515, A0A542XC06)
  L-methionine + ATP + H2O = S-adenosyl-L-methionine + phosphate + diphosphate [RHEA:21080]

Pathway: S-adenosyl-L-methionine biosynthesis (amino-acid biosynthesis) in Barrientosiimonas humi.
